One subsystem of Gut microbiome atlas model msp_0500, a genome-scale metabolic model of unclassified Erysipelotrichaceae (metagenomic species pangenome msp_0500): 12 reactions.
The model file names no subsystems; reactions are grouped by the subsystem or pathway that their identifiers have in BiGG, VMH, KEGG or MetaCyc, so a group may be only a fragment of its pathway.

1. L-Tyrosine:2-oxoglutarate aminotransferase, EC 2.6.1.1, 2.6.1.1, 2.6.1.9, 2.6.1.5, 2.6.1.57, 2.6.1.9
   2-Oxoglutarate + L-Tyrosine ⇌ L-Glutamate + p-hydroxyphenylpyruvate  (cytosol)

2. rxn03396, EC 1.14.13.-
   NADPH + O2 + 2-Octaprenyl-6-methoxyphenol → H2O + NADP + H+ + 2-Octaprenyl-6-methoxy-1,4-benzoquinone  (cytosol)

3. rxn03397, EC 2.1.1.-
   S-Adenosyl-L-methionine + 2-Octaprenyl-6-methoxy-1,4-benzoquinone → S-Adenosyl-homocysteine + H+ + 2-Octaprenyl-3-methyl-6-methoxy-1,4-benzoquinone  (cytosol)

4. rxn04673, EC 2.5.1.-
   1-4-Dihydroxy-2-naphthoate + Phytyl diphosphate → CO2 + PPi + H+ + Demethylphylloquinone  (cytosol)

5. rxn04674, EC 2.1.1.-
   S-Adenosyl-L-methionine + Demethylphylloquinone → S-Adenosyl-homocysteine + H+ + Vitamin K1  (cytosol)

6. S-adenosyl-L-methionine:gamma-tocopherol 5-O-methyltransferase, EC 2.1.1.95
   S-Adenosyl-L-methionine + gamma-Tocopherol → S-Adenosyl-homocysteine + H+ + Vitamin E  (cytosol)

7. rxn05024, EC 4.1.3.36
   H+ + Succinylbenzoyl-CoA → H2O + 1,4-Dihydroxy-2-naphthoyl-CoA  (cytosol)

8. s-adenosylmethione:2-demethylmenaquinol methyltransferase, EC 2.1.1.-
   S-Adenosyl-L-methionine + H+ + 2dmmq7 → S-Adenosyl-homocysteine + mql7  (cytosol)

9. rxn07335, EC 2.1.1.95
   S-Adenosyl-L-methionine + delta-Tocopherol → S-Adenosyl-homocysteine + H+ + beta-Tocopherol  (cytosol)

10. 2-succinyl-5-enolpyruvyl-6-hydroxy-3-cyclohexene-1-carboxylate, EC 2.2.1.9
   2-Oxoglutarate + H+ + Isochorismate → CO2 + 2-Succinyl-5-enolpyruvyl-6-hydroxy-3-cyclohexene-1-carboxylate  (cytosol)

11. 2-succinyl-6-hydroxy-2,4-cyclohexadiene-1-carboxylate synthase, EC 4.2.99.20
   2-Succinyl-5-enolpyruvyl-6-hydroxy-3-cyclohexene-1-carboxylate → Pyruvate + SHCHC  (cytosol)

12. O-succinylbenzoate-CoA synthase, EC 4.2.1.-, 4.2.1.113
   SHCHC → H2O + Succinylbenzoate  (cytosol)

Subsystem: Ubiquinone and other terpenoid-quinone biosynthesis